CMP-3-deoxy-D-manno-octulosonate biosynthesis in Buttiauxella brennerae ATCC 51605

Class: Nucleotide-sugar biosynthesis. Proteins placed by automatic annotation (unreviewed entries).

Sub-pathway: CMP-3-deoxy-D-manno-octulosonate from 3-deoxy-D-manno-octulosonate and CTP
Step 1 of 1: 3-deoxy-manno-octulosonate cytidylyltransferase (EC 2.7.7.38). Genes: kdsB (M975_0821, A0A1B7IWE8)
  3-deoxy-alpha-D-manno-oct-2-ulosonate + CTP = CMP-3-deoxy-beta-D-manno-octulosonate + diphosphate [RHEA:23448]
